Pathway: Carbon fixation in photosynthetic organisms - Corynebacterium poyangense
KEGG pathway cpoy00710
Organism: Corynebacterium poyangense (Prokaryotes > Bacteria > Actinomycetota > Corynebacterium)
Derived from the reference map by orthology, which does not show that the pathway is active here.
Class: Metabolism > Energy metabolism

CAM (Crassulacean acid metabolism), dark (module M00168, complete in this genome):
1) Phosphoenolpyruvate + CO2 => Oxaloacetate. Orthophosphate + Oxaloacetate <=> H2O + Phosphoenolpyruvate + CO2 (R00345, EC 4.1.1.31). Catalysed by phosphoenolpyruvate carboxylase: GP475_06200.
2) Oxaloacetate => (S)-Malate. (S)-Malate + NAD+ <=> Oxaloacetate + NADH + H+ (R00342, EC 1.1.1.37). Catalysed by malate dehydrogenase: GP475_09175.

Reductive pentose phosphate cycle (Calvin cycle) (module M00165, partly present):
1) CO2 + D-Ribulose 1,5-bisphosphate => 3-Phospho-D-glycerate. Reaction R00024. No gene is listed for this step.
2) 3-Phospho-D-glycerate => 3-Phospho-D-glyceroyl phosphate. ATP + 3-Phospho-D-glycerate <=> ADP + 3-Phospho-D-glyceroyl phosphate (R01512, EC 2.7.2.3). Catalysed by phosphoglycerate kinase: pgk (GP475_06210).
3) 3-Phospho-D-glyceroyl phosphate => D-Glyceraldehyde 3-phosphate. D-Glyceraldehyde 3-phosphate + Orthophosphate + NAD+ <=> 3-Phospho-D-glyceroyl phosphate + NADH + H+ (R01061, EC 1.2.1.12). Catalysed by glyceraldehyde 3-phosphate dehydrogenase (phosphorylating): gap (GP475_06215), GP475_04075.
4) D-Glyceraldehyde 3-phosphate <=> Glycerone phosphate (R01015, EC 5.3.1.1). Catalysed by triosephosphate isomerase (TIM): GP475_06205.
5) D-Glyceraldehyde 3-phosphate + Glycerone phosphate => D-Fructose 1,6-bisphosphate. D-Fructose 1,6-bisphosphate <=> Glycerone phosphate + D-Glyceraldehyde 3-phosphate (R01068, EC 4.1.2.13). Catalysed by fructose-bisphosphate aldolase, class I: GP475_11190; fructose-bisphosphate aldolase, class II: fbaA (GP475_11100).
6) D-Fructose 1,6-bisphosphate => D-Fructose 6-phosphate. D-Fructose 1,6-bisphosphate + H2O <=> D-Fructose 6-phosphate + Orthophosphate (R00762, EC 3.1.3.11). Catalysed by fructose-1,6-bisphosphatase II: glpX (GP475_04335).
7) D-Fructose 6-phosphate + D-Glyceraldehyde 3-phosphate <=> D-Erythrose 4-phosphate + D-Xylulose 5-phosphate (R01067, EC 2.2.1.1). Catalysed by transketolase: GP475_06170.
8) D-Erythrose 4-phosphate + Glycerone phosphate => Sedoheptulose 1,7-bisphosphate. Sedoheptulose 1,7-bisphosphate <=> Glycerone phosphate + D-Erythrose 4-phosphate (R01829, EC 4.1.2.13). Catalysed by fructose-bisphosphate aldolase, class I: GP475_11190; fructose-bisphosphate aldolase, class II: fbaA.
9) From the product of step 7: D-Erythrose 4-phosphate + D-Fructose 6-phosphate => Sedoheptulose 7-phosphate + D-Glyceraldehyde 3-phosphate. Sedoheptulose 7-phosphate + D-Glyceraldehyde 3-phosphate <=> D-Erythrose 4-phosphate + D-Fructose 6-phosphate (R08575, EC 2.2.1.2). Catalysed by transaldolase: tal (GP475_06175).
10) From the product of step 8: Sedoheptulose 1,7-bisphosphate => Sedoheptulose 7-phosphate. Reaction R01845. No gene is listed for this step.
11) Sedoheptulose 7-phosphate + D-Glyceraldehyde 3-phosphate <=> D-Ribose 5-phosphate + D-Xylulose 5-phosphate (R01641, EC 2.2.1.1). Catalysed by transketolase: GP475_06170.
12) D-Ribose 5-phosphate <=> D-Ribulose 5-phosphate (R01056, EC 5.3.1.6). Catalysed by ribose 5-phosphate isomerase B: GP475_09450.
13) From the product of step 11: D-Xylulose 5-phosphate => D-Ribulose 5-phosphate. D-Ribulose 5-phosphate <=> D-Xylulose 5-phosphate (R01529, EC 5.1.3.1). Catalysed by ribulose-phosphate 3-epimerase: rpe (GP475_06265).
14) D-Ribulose 5-phosphate => D-Ribulose 1,5-bisphosphate. Reaction R01523. No gene is listed for this step.

Modules complete in this genome:
* CAM (Crassulacean acid metabolism), dark (M00168)
